L-kynurenine degradation in Atrichornis clamosus

Class: Amino-acid degradation. Proteins placed by automatic annotation (unreviewed entries).

Sub-pathway: kynurenate from L-kynurenine
Step 1 of 2: kynurenine--oxoglutarate transaminase (EC 2.6.1.7); cysteine-S-conjugate beta-lyase (EC 4.4.1.13); kynurenine--glyoxylate transaminase (EC 2.6.1.63). Genes: Kyat3 (ATRCLA_R08372, A0A852PD07)
  L-kynurenine + 2-oxoglutarate = kynurenate + L-glutamate + H2O [RHEA:65560]
  an S-substituted L-cysteine + H2O = a thiol + pyruvate + NH4(+) [RHEA:18121]
  L-kynurenine + glyoxylate = kynurenate + glycine + H2O [RHEA:65896]
  3-hydroxy-L-kynurenine + glyoxylate = xanthurenate + glycine + H2O [RHEA:65900]
